Organism: Spiribacter curvatus. Proteins placed by automatic annotation (unreviewed entries).

Sub-pathway: FAD from FMN
Step 1 of 1: FAD synthase (EC 2.7.7.2); riboflavin kinase (EC 2.7.1.26). Genes: SPICUR_07515 (U5T4J5)
  FMN + ATP + H(+) = FAD + diphosphate [RHEA:17237]
  riboflavin + ATP = FMN + ADP + H(+) [RHEA:14357]

Pathway: FAD biosynthesis (cofactor biosynthesis) in Spiribacter curvatus.
